Organism: Mycetocola lacteus. Proteins placed by automatic annotation (unreviewed entries).

Sub-pathway: chorismate from D-erythrose 4-phosphate and phosphoenolpyruvate
Step 1 of 7: 3-deoxy-7-phosphoheptulonate synthase (EC 2.5.1.54). Genes: D9V34_06170 (A0A3L7AQS2)
  D-erythrose 4-phosphate + phosphoenolpyruvate + H2O = 7-phospho-2-dehydro-3-deoxy-D-arabino-heptonate + phosphate [RHEA:14717]
Step 2 of 7: 3-dehydroquinate synthase (EC 4.2.3.4). Genes: aroB (D9V34_09215, A0A3L7AQC1)
  7-phospho-2-dehydro-3-deoxy-D-arabino-heptonate = 3-dehydroquinate + phosphate [RHEA:21968]
Step 3 of 7: 3-dehydroquinate dehydratase (EC 4.2.1.10). Genes: aroQ (D9V34_09220, A0A3L7ASX2)
  3-dehydroquinate = 3-dehydroshikimate + H2O [RHEA:21096]
Step 5 of 7: shikimate kinase (EC 2.7.1.71). Genes: aroK (D9V34_09210, A0A3L7AQ42)
  shikimate + ATP = 3-phosphoshikimate + ADP + H(+) [RHEA:13121]
Step 6 of 7: 3-phosphoshikimate 1-carboxyvinyltransferase (EC 2.5.1.19). Genes: aroA (D9V34_14445, A0A3L7AL17)
  3-phosphoshikimate + phosphoenolpyruvate = 5-O-(1-carboxyvinyl)-3-phosphoshikimate + phosphate [RHEA:21256]
Step 7 of 7: chorismate synthase (EC 4.2.3.5). Genes: aroC (D9V34_09205, A0A3L7ARD2)
  5-O-(1-carboxyvinyl)-3-phosphoshikimate = chorismate + phosphate [RHEA:21020]

Pathway: chorismate biosynthesis (metabolic intermediate biosynthesis) in Mycetocola lacteus.
